Vesicle trafficking > post-Golgi trafficking > clathrin coated vesicle (CCV) machinery > AP-5 cargo adaptor complex
Schrenkiella parvula, MapMan bin assignment (PLAZA 5.0)

Identifier: 22.3.1.6
Parent bin: Vesicle trafficking > post-Golgi trafficking > clathrin coated vesicle (CCV) machinery
Child terms with annotated genes: Vesicle trafficking > post-Golgi trafficking > clathrin coated vesicle (CCV) machinery > AP-5 cargo adaptor complex > large subunit zeta (AP5Z) (1); Vesicle trafficking > post-Golgi trafficking > clathrin coated vesicle (CCV) machinery > AP-5 cargo adaptor complex > large subunit beta (AP5B) (1); Vesicle trafficking > post-Golgi trafficking > clathrin coated vesicle (CCV) machinery > AP-5 cargo adaptor complex > medium subunit mu (AP5M) (1)

Vesicle trafficking > post-Golgi trafficking > clathrin coated vesicle (CCV) machinery > AP-5 cargo adaptor complex > large subunit zeta (AP5Z) (1):
- Sp3g13370

Vesicle trafficking > post-Golgi trafficking > clathrin coated vesicle (CCV) machinery > AP-5 cargo adaptor complex > large subunit beta (AP5B) (1):
- Sp3g17890

Vesicle trafficking > post-Golgi trafficking > clathrin coated vesicle (CCV) machinery > AP-5 cargo adaptor complex > medium subunit mu (AP5M) (1):
Sp6g27240
